RNA biosynthesis > organelle machinery > RNA polymerase activities > plastid-encoded RNA polymerase (PEP) complex > regulatory co-factor components > component TAC5
Beta vulgaris, MapMan bin assignment (PLAZA 5.0)

Identifier: 15.6.1.2.3.1
Parent bin: RNA biosynthesis > organelle machinery > RNA polymerase activities > plastid-encoded RNA polymerase (PEP) complex > regulatory co-factor components

Genes assigned to this bin (1):
- EL10Ac9g21669
